# Neutrophil extracellular trap formation - Sturnira hondurensis
KEGG pathway shon04613
Organism: Sturnira hondurensis (Eukaryotes > Animals > Mammals > Chiroptera)
Projected from a reference pathway through KEGG orthologs, so not all of it need apply to this organism.
Class: Organismal Systems > Immune system

Interactions and regulation (reference wiring, genes placed by orthology)
  Key: -> activation, -| inhibition, => induced expression, =| repressed expression, --- binding, -+- dissociation, ..> indirect effect, -/- lost interaction, ... state change.
  118979169 [FCGR3] -> SYK
  SYK -> MAP3K7
  MAP3K7 -> MAP2K1/MAP2K2 (phosphorylation)
  MAP2K1/MAP2K2 -> MAPK3/MAPK1 (phosphorylation)
  MAPK3/MAPK1 -> the complex of CYBB + CYBA + NCF1 + NCF2 + RAC1/RAC2 + NCF4 (indirect effect)
  the complex of CYBB + CYBA + NCF1 + NCF2 + RAC1/RAC2 + NCF4 -> Hydrogen peroxide/Superoxide
  Hydrogen peroxide/Superoxide -> ELANE (indirect effect)
  ELANE ... ELANE
  RAF1 -> MAP2K1/MAP2K2 (phosphorylation)
  TLR7/TLR8 -> the complex of CYBB + CYBA + NCF1 + NCF2 + RAC1/RAC2 + NCF4 (indirect effect)
  12-O-Tetradecanoylphorbol 13-acetate -> PRKCA/PRKCB/PRKCG (indirect effect)
  PRKCA/PRKCB/PRKCG -> ATG7
  PRKCA/PRKCB/PRKCG -> the complex of CYBB + CYBA + NCF1 + NCF2 + RAC1/RAC2 + NCF4 (indirect effect)
  SRC -> FCGR1A; 118979127 [FCGR2A]; ITGAM/ITGB2; ITGAL/ITGB2; CLEC7A; ITGAM; 118980775 [CR1]/118982574 [CR1]; C5AR1
  118979127 [FCGR2A] --- SYK
  SYK -> PLCB4 group (PLCB4, PLCB1, PLCB3, PLCB2, PLCG1, PLCG2); PIK3CD group (PIK3CD, PIK3CB, PIK3R2, PIK3R3, PIK3R1, 118995662 [PIK3CA_B_D])
  SYK -> MAPK3/MAPK1 (indirect effect)
  PLCB4 group -> Diacylglycerol; D-myo-Inositol 1,4,5-trisphosphate
  Diacylglycerol -> PRKCA/PRKCB/PRKCG
  PIK3CD group -> Phosphatidylinositol-3,4,5-trisphosphate
  Phosphatidylinositol-3,4,5-trisphosphate -> AKT2/AKT1/AKT3; NFKB1/RELA
  AKT2/AKT1/AKT3 -> MTOR (indirect effect)
  MTOR -> ATG7 (indirect effect)
  CLEC7A --- SYK
  ITGAL/ITGB2 --- SYK
  ITGAM/ITGB2 --- SYK
  C5AR1 --- SYK
  C5AR1 -> Calcium cation (indirect effect)
  Calcium cation -> PADI4 (indirect effect)
  PADI4 ... PADI4
  118980775 [CR1]/118982574 [CR1] --- SYK
  118980775 [CR1]/118982574 [CR1] -> Calcium cation (indirect effect)
  ITGAM --- SYK
  ITGAM -> Calcium cation (indirect effect)
  VDAC1 group (VDAC1, VDAC2, VDAC3, SLC25A6, SLC25A4, SLC25A31, SLC25A5, PPIF, 118974649 [SLC25A4S], 119000914 [SLC25A4S]) -> Hydrogen peroxide/Superoxide (indirect effect)
  MPO ... MPO
  beta-D-Glucan -> ITGAM/ITGB2; ITGAL/ITGB2
  beta-D-Glucan -> CLEC7A
  Mannan -> ITGAM/ITGB2; ITGAL/ITGB2
  C3 -> ITGAM
  C3 -> 118980775 [CR1]/118982574 [CR1]
  C5 -> C5AR1
  Lipopolysaccharide -> TLR2; TLR4
  TLR4 -> MAPK12 group (MAPK12, MAPK11, MAPK13, MAPK14) (indirect effect)
  TLR2 -> MAPK3/MAPK1 (indirect effect)
  the complex of ITGA2B + ITGB3 --- FGA/FGB/FGG
  FGA/FGB/FGG --- ITGAM/ITGB2
  HMGB1/119004244 [HMGB1] -> TLR2; TLR4
  VWF --- ITGAM/ITGB2
  118988282 [CASP4] -> GSDMD
  SELP -> SELPLG
  HMGB1/119004244 [HMGB1] -> AGER
  CASP4 -> GSDMD

Genes
  PIK3CD (118986375): phosphatidylinositol 4,5-bisphosphate 3-kinase catalytic subunit delta isoform isoform X1 [K00922; EC 2.7.1.153]
  118995662: phosphatidylinositol-4,5-bisphosphate 3-kinase catalytic subunit alpha/beta/delta [K00922; EC 2.7.1.153]
  PIK3CB (118997522): phosphatidylinositol 4,5-bisphosphate 3-kinase catalytic subunit beta isoform isoform X1 [K00922; EC 2.7.1.153]
  PLCG1 (118985484): 1-phosphatidylinositol 4,5-bisphosphate phosphodiesterase gamma-1 isoform X1 [K01116; EC 3.1.4.11]
  ELANE (118984390): neutrophil elastase [K01327; EC 3.4.21.37]
  CASP4 (119000398): caspase 1 [K01370; EC 3.4.22.36]
  NFKB1 (118979949): nuclear factor NF-kappa-B p105 subunit isoform X1 [K02580]
  PIK3R2 (118975178): phosphatidylinositol 3-kinase regulatory subunit beta [K02649]
  PIK3R3 (118982454): phosphatidylinositol 3-kinase regulatory subunit gamma isoform X1 [K02649]
  PIK3R1 (118998595): phosphatidylinositol 3-kinase regulatory subunit alpha isoform X1 [K02649]
  PRKCA (119003729): protein kinase C alpha type [K02677; EC 2.7.11.13]
  VWF (119002150): von Willebrand factor [K03900]
  FGA (118995379): fibrinogen alpha chain [K03903]
  FGB (118995381): fibrinogen beta chain [K03904]
  FGG (118995380): fibrinogen gamma chain isoform X1 [K03905]
  C3 (118984567): complement C3 [K03990]
  C5 (118995981): complement C5 isoform X1 [K03994]
  C5AR1 (118996167): C5a anaphylatoxin chemotactic receptor 1 [K04010]
  118980775: complement component (3b/4b) receptor 1 [K04011]
  118982574: complement component (3b/4b) receptor 1 [K04011]
  RAF1 (118990300): RAF proto-oncogene serine/threonine-protein kinase [K04366; EC 2.7.11.1]
  MAP2K1 (118992336): dual specificity mitogen-activated protein kinase kinase 1 [K04368; EC 2.7.12.2]
  MAP2K2 (118984505): dual specificity mitogen-activated protein kinase kinase 2 isoform X1 [K04369; EC 2.7.12.2]
  MAPK3 (119000423): mitogen-activated protein kinase 3 [K04371; EC 2.7.11.24]
  MAPK1 (119001903): mitogen-activated protein kinase 1 [K04371; EC 2.7.11.24]
  RAC1 (118995001): ras-related C3 botulinum toxin substrate 1 isoform X1 [K04392]
  118988282: caspase 4 [K04394; EC 3.4.22.57, 3.4.22.64]
  MAP3K7 (118982270): mitogen-activated protein kinase kinase kinase 7 isoform X1 [K04427; EC 2.7.11.25]
  MAPK12 (118988883): mitogen-activated protein kinase 12 [K04441; EC 2.7.11.24]
  MAPK11 (118988898): mitogen-activated protein kinase 11 isoform X1 [K04441; EC 2.7.11.24]
  MAPK13 (118998971): mitogen-activated protein kinase 13 [K04441; EC 2.7.11.24]
  MAPK14 (118998973): mitogen-activated protein kinase 14 isoform X1 [K04441; EC 2.7.11.24]
  AKT2 (118988089): RAC-beta serine/threonine-protein kinase [K04456; EC 2.7.11.1]
  AKT1 (118988441): RAC-alpha serine/threonine-protein kinase [K04456; EC 2.7.11.1]
  AKT3 (119003271): RAC-gamma serine/threonine-protein kinase [K04456; EC 2.7.11.1]
  RELA (118991736): transcription factor p65 [K04735]
  CLCN4 (118992187): chloride channel 3/4/5 [K05012]
  CLCN5 (118994905): chloride channel 3/4/5 [K05012]
  CLCN3 (118996843): chloride channel 3/4/5 [K05012]
  TLR7 (118987227): toll-like receptor 7 [K05404]
  ACTB (118995015): actin, cytoplasmic 1 [K05692]
  ACTG1 (119002891): actin, cytoplasmic 2 [K05692]
  SRC (118985454): proto-oncogene tyrosine-protein kinase Src isoform X1 [K05704; EC 2.7.10.2]
  ITGAL (118997404): integrin alpha-L isoform X1 [K05718]
  SYK (118983557): tyrosine-protein kinase SYK isoform X1 [K05855; EC 2.7.10.2]
  PLCB4 (118990867): 1-phosphatidylinositol 4,5-bisphosphate phosphodiesterase beta-4 isoform X1 [K05858; EC 3.1.4.11]
  PLCB1 (118990869): 1-phosphatidylinositol 4,5-bisphosphate phosphodiesterase beta-1 isoform X1 [K05858; EC 3.1.4.11]
  PLCB3 (118991671): 1-phosphatidylinositol 4,5-bisphosphate phosphodiesterase beta-3 [K05858; EC 3.1.4.11]
  PLCB2 (118993594): 1-phosphatidylinositol 4,5-bisphosphate phosphodiesterase beta-2 [K05858; EC 3.1.4.11]
  PLCG2 (118983037): 1-phosphatidylinositol 4,5-bisphosphate phosphodiesterase gamma-2 isoform X1 [K05859; EC 3.1.4.11]
  VDAC1 (118990086): voltage-dependent anion channel protein 1 [K05862]
  SLC25A6 (118974343): ADP/ATP translocase 3 [K05863]
  118974649: LOW QUALITY PROTEIN: ADP/ATP translocase 2-like [K05863]
  SLC25A4 (118993080): ADP/ATP translocase 1 [K05863]
  SLC25A31 (118995275): ADP/ATP translocase 4 [K05863]
  119000914: ADP/ATP translocase 3-like [K05863]
  SLC25A5 (119003017): ADP/ATP translocase 2 [K05863]
  HDAC1 (118997724): histone deacetylase 1 isoform X1 [K06067; EC 3.5.1.98]
  HDAC2 (119000192): histone deacetylase 2 [K06067; EC 3.5.1.98]
  GP1BA (119001066): platelet glycoprotein Ib alpha chain [K06261]
  ITGAM (118978279): integrin alpha-M isoform X1 [K06461]
  118979169: low affinity immunoglobulin gamma Fc receptor III [K06463]
  ITGB2 (119000253): integrin beta-2 [K06464]
  118979127: low affinity immunoglobulin gamma Fc receptor II-a [K06472]
  ITGA2B (119001963): integrin alpha-IIb [K06476]
  ITGB3 (119003549): integrin beta-3 [K06493]
  SELP (118979164): P-selectin [K06496]
  FCGR1A (118982019): high affinity immunoglobulin gamma Fc receptor I isoform X1 [K06498]
  SELPLG (118991218): selectin P ligand [K06544]
  MTOR (118986352): serine/threonine-protein kinase mTOR [K07203; EC 2.7.11.1]
  RAC2 (119002327): ras-related C3 botulinum toxin substrate 2 [K07860]
  CYBA (118982972): cytochrome b-245, alpha polypeptide [K08009]
  NCF2 (118979123): neutrophil cytosolic factor 2 [K08010]
  NCF1 (118984026): neutrophil cytosolic factor 1 [K08011]
  NCF4 (119002359): neutrophil cytosolic factor 4 [K08012]
  ATG7 (118990170): ubiquitin-like modifier-activating enzyme ATG7 isoform X1 [K08337]
  PPIF (118993863): peptidyl-prolyl isomerase F (cyclophilin D) [K09565; EC 5.2.1.8]
  AQP9 (118992257): aquaporin-9 [K09877]
  CLEC7A (119002457): C-type lectin domain family 7 member A [K10074]
  TLR2 (118995387): toll-like receptor 2 isoform X1 [K10159]
  TLR4 (118995970): toll-like receptor 4 [K10160]
  TLR8 (118987228): toll-like receptor 8 [K10170]
  MPO (119003703): myeloperoxidase [K10789; EC 1.11.2.2]
  HMGB1 (118980506): high mobility group protein B1 [K10802]
  119004244: high mobility group protein B1-like [K10802]
  MACROH2A2 (118975319): core histone macro-H2A.2 [K11251]
  118977898: histone H2A type 1-H-like [K11251]
  H2AC11 (118977901): histone H2A type 1 [K11251]
  118977902: histone H2A type 1 [K11251]
  118977904: histone H2A type 1 [K11251]
  118977906: histone H2A type 1-H [K11251]
  H2AJ (118978342): histone H2A.J [K11251]
  H2AZ1 (118979963): histone H2A.Z [K11251]
  118981101: histone H2A-Bbd type 2/3-like [K11251]
  118981102: histone H2A-Bbd type 2/3-like [K11251]
  118981986: histone H2A type 2-A [K11251]
  118982828: histone H2A [K11251]
  H2AZ2 (118983474): histone H2A.V isoform X1 [K11251]
  118990673: histone H2A type 1 [K11251]
  118990676: histone H2A type 1-A-like [K11251]
  118990691: histone H2A type 1-like [K11251]
  118990694: histone H2A type 1 [K11251]
  118990695: histone H2A type 1 [K11251]
  118990696: histone H2A type 1 [K11251]
  118990697: histone H2A type 1-like [K11251]
  118990709: histone H2A type 1 [K11251]
  118995073: histone H2A.Z-like [K11251]
  MACROH2A1 (118996215): core histone macro-H2A.1 isoform X1 [K11251]
  118996332: histone H2A-Bbd type 2/3-like [K11251]
  118996333: histone H2A-Bbd type 2/3-like [K11251]
  H2AX (119001918): histone H2AX [K11251]
  H2AC25 (119002769): histone H2A type 3 [K11251]
  H2BK1 (118975514): histone H2B type 2-E1 [K11252]
  118977426: histone H2B subacrosomal variant-like [K11252]
  118977897: histone H2B type 1-K [K11252]
  118977905: histone H2B type 1-M-like [K11252]
  118977907: histone H2B type 1-M [K11252]
  H2BC12 (118977908): histone H2B type 1-K [K11252]
  118977909: histone H2B type 1-M-like [K11252]
  118977910: histone H2B type 1-C/E/F/G/I [K11252]
  118981985: histone H2B type 2-E [K11252]
  118982028: histone H2B type 2-F [K11252]
  118982829: histone H2B [K11252]
  118990674: histone H2B type 1-A [K11252]
  118990675: histone H2B type 1-A [K11252]
  118990698: histone H2B type 1-C/E/F/G/I [K11252]
  118990699: histone H2B type 1-B-like [K11252]
  118990700: histone H2B type 1-C/E/F/G/I [K11252]
  118990701: histone H2B type 1-C/E/F/G/I-like [K11252]
  118990702: histone H2B type 1-C/E/F/G/I [K11252]
  118990703: histone H2B type 1-C/E/F/G/I [K11252]
  118990710: histone H2B type 1-C/E/F/G/I [K11252]
  118990711: histone H2B type 1-C/E/F/G/I [K11252]
  118990720: histone H2B type 1-M-like [K11252]
  118977896: histone H3.1 [K11253]
  118977899: histone H3.1 [K11253]
  118977900: histone H3.1 [K11253]
  118981556: histone H3.3A [K11253]
  118981932: uncharacterized protein LOC118981932 [K11253]
  118982027: histone H3 [K11253]
  118982826: histone H3 [K11253]
  118990692: histone H3.1 [K11253]
  118990693: histone H3.1 [K11253]
  118990707: histone H3.1-like [K11253]
  118990721: uncharacterized protein LOC118990721 [K11253]
  118996181: histone H3.3C-like [K11253]
  H3-3B (119000437): histone H3.3A [K11253]
  H3-3A (119003148): histone H3.3A [K11253]
  H3-4 (119003217): LOW QUALITY PROTEIN: histone H3.3C [K11253]
  H4C9 (118977911): histone H4 [K11254]
  118977912: histone H4 [K11254]
  118982827: histone H4 [K11254]
  118986237: histone H4 [K11254]
  118990704: histone H4 [K11254]
  118990705: histone H4 [K11254]
  118990706: histone H4 [K11254]
  118990712: histone H4 [K11254]
  118990713: histone H4 [K11254]
  HAT1 (118985706): histone acetyltransferase type B catalytic subunit isoform X1 [K11303; EC 2.3.1.48]
  HDAC3 (118998487): histone deacetylase 3 [K11404; EC 3.5.1.98]
  HDAC8 (118994867): histone deacetylase 8 isoform X1 [K11405; EC 3.5.1.98]
  HDAC5 (119002181): histone deacetylase 5 isoform X1 [K11406; EC 3.5.1.98]
  HDAC4 (119003120): histone deacetylase 4 isoform X1 [K11406; EC 3.5.1.98]
  HDAC6 (118998322): histone deacetylase 6 isoform X1 [K11407; EC 3.5.1.98]
  HDAC7 (118997447): histone deacetylase 7 isoform X1 [K11408; EC 3.5.1.98]
  HDAC9 (118993771): histone deacetylase 9 isoform X1 [K11409; EC 3.5.1.98]
  HDAC11 (118980847): histone deacetylase 11 [K11418; EC 3.5.1.98]
  CAMP (118989523): cathelicidin antimicrobial peptide [K13916]
  VDAC2 (118993509): voltage-dependent anion channel protein 2 [K15040]
  VDAC3 (118993210): voltage-dependent anion channel protein 3 [K15041]
  HDAC10 (118988985): polyamine deacetylase HDAC10 isoform X1 [K18671; EC 3.5.1.98]
  PRKCB (119004000): protein kinase C beta type isoform X1 [K19662; EC 2.7.11.13]
  PRKCG (118986634): protein kinase C gamma type isoform X1 [K19663; EC 2.7.11.13]
  AGER (118991461): receptor for advanced glycosylation end products [K19722]
  GSDMD (118988843): gasdermin-D isoform X1 [K20917]
  CYBB (118996254): NADPH oxidase 2 [K21421; EC 1.-.-.-]
  PADI4 (118986292): protein-arginine deiminase 4 [K24669; EC 3.5.3.15]
